# Sulfur relay system - Ehrlichia ruminantium Welgevonden (France)
KEGG pathway erw04122
Organism: Ehrlichia ruminantium Welgevonden (France) (Prokaryotes > Bacteria > Alphaproteobacteria > Ehrlichia)
Projected from a reference pathway through KEGG orthologs, so not all of it need apply to this organism.
Class: Genetic Information Processing > Folding, sorting and degradation

Ubiquitin and ubiquitin-like proteins (Ubls) are signalling messengers that control many cellular functions, such as cell proliferation, apoptosis, and DNA repair. It is suggested that Ub-protein modification evolved from prokaryotic sulfurtransfer systems. Molybdenum cofactor (Moco) and thiamin are sulfur-containing cofactors whose biosynthesis includes a key sulfur transfer step that uses unique sulfur carrier proteins, MoaD and ThiS. Ubiquitin, MoaD, and ThiS are all structurally related proteins whose C-termini are activated through adenylation by homologous E1-like enzymes. s2T biosynthesis may share similar chemistry with Moco and thiamin synthesis. In Saccharomyces cerevisiae, Urm1 and Uba4 function as part of a ubl protein conjugation system, though they have sequence homology to bacterial sulfur-transfer enzymes and the ability to function in sulfur transfer.

Genes
iscS (ERWE_CDS_04300): Cysteine desulfurase (NifS protein homolog) duplication [K04487; EC 2.8.1.7]
iscS (ERWE_CDS_04310): Cysteine desulfurase (NifS protein homolog) [K04487; EC 2.8.1.7]
trmU (ERWE_CDS_02250): Probable tRNA (5-methylaminomethyl-2-thiouridylate)-methyltransferase [K00566; EC 2.8.1.13]
ERWE_CDS_08050: Hypothetical protein [K03154]
